A KEGG organism pathway
Organism: Helicobacter cholecystus (Prokaryotes > Bacteria > Campylobacterota > Helicobacter)
Derived from the reference map by orthology, which does not show that the pathway is active here.

## Genes
- yhbU (NCTC13205_01164): collagenase family protease [K08303; EC 3.4.-.-]

Name of this pathway: Epithelial cell signaling in Helicobacter pylori infection - Helicobacter cholecystus
KEGG pathway hcl05120
Class: Human Diseases > Infectious disease: bacterial
